One subsystem of 1852372.3 (emmamglass/ProbioticsAndWomensHealth), a genome-scale metabolic model of Varibaculum massiliense: 62 reactions and 67 genes.
The model file names no subsystems; reactions are grouped by the subsystem or pathway that their identifiers have in BiGG, VMH, KEGG or MetaCyc, so a group may be only a fragment of its pathway.
Gene identifiers with a prefix, such as fre:Franean1_6440, appear to be sequence matches in KEGG and can belong to other species.

- ATP → PPi + cAMP + H+ in the cytosol. Adenylate Cyclase, Nucleus (EC 4.6.1.1), encoded by fre:Franean1_6440 or ter:Tery_3412 or arp:NIES39_A07050 or lep:Lepto7376_3510 or actz:CWT12_09465 or rhl:LPU83_pLPU83d0820 or moc:BB934_28650 or lfs:HFV01_24045 or rrs:RoseRS_2694 or fri:FraEuI1c_6737 or bof:FQV39_14950 or aba:Acid345_2395.
- H2O + cAMP → AMP + H+ in the cytosol. Adenosine 3',5'-Phosphate 5'-Nucleotidohydrolase, Nucleus (EC 3.1.4.17, 3.1.4.53), encoded by rfs:C1I64_15250 or ccoh:SAMEA4530647_0482.
- GTP → cGMP + PPi + H+ in the cytosol. Guanylate Cyclase, Nucleus (EC 4.6.1.1, 4.6.1.2), encoded by fre:Franean1_6440 or ter:Tery_3412 or arp:NIES39_A07050 or lep:Lepto7376_3510 or actz:CWT12_09465 or rhl:LPU83_pLPU83d0820 or moc:BB934_28650 or lfs:HFV01_24045 or rrs:RoseRS_2694 or fri:FraEuI1c_6737 or bof:FQV39_14950 or aba:Acid345_2395.
- H2O + AMP ⇌ alpha-D-Ribose 5-phosphate + Adenine in the cytosol. Amp Phosphoribohydrolase (EC 3.2.2.4), encoded by pseo:OM33_18490.
- PRPP + Adenine → PPi + AMP + H+ in the cytosol. ADENPRIBOSYLTRAN-RXN (EC 2.4.2.7, 2.4.2.8), encoded by cfi:Celf_0558 or syf:Synpcc7942_2454 or ane:AN27039_2553.
- Adenosine + H2O ⇌ Adenine + beta-D-Ribofuranose in the cytosol. N-Ribosyladenine Ribohydrolase (EC 3.2.2.1, 3.2.2.7), encoded by asg:FB03_00490 or gva:HMPREF0424_0577.
- H2O + Adenosine ⇌ D-Ribose + Adenine in the cytosol. Adenosine ribohydrolase (EC 3.2.2.1, 3.2.2.7, 3.2.2.8), no gene assigned.
- Xanthosine + H2O ⇌ D-Ribose + XAN in the cytosol. RXN0-363 (EC 3.2.2.1, 3.2.2.8), encoded by asg:FB03_00490 or gva:HMPREF0424_0577.
- XAN + PRPP → XMP + PPi + H+ in the cytosol. Xmp:Pyrophosphate Phosphoribosyltransferase (EC 2.4.2.22, 2.4.2.8), encoded by cfi:Celf_0558 or abu:Abu_0867.
- ATP + NH3 + XMP → PPi + AMP + 3 H+ + GMP in the cytosol. Gmp Synthetase (EC 6.3.4.1, 6.3.5.2), encoded by actt:DDD63_01165 or ard:AXF14_07525.
- ATP + H+ + GMP ⇌ ADP + GDP in the cytosol. Guanylate Kinase (EC 2.7.4.8), encoded by pvn:A7sIIA15_03470 or gez:FE251_07200.
- H2O + ATP + L-Glutamine + XMP → PPi + AMP + L-Glutamate + 3 H+ + GMP in the cytosol. GMP synthase (EC 6.3.5.2), encoded by actt:DDD63_01165 or ard:AXF14_07525.
- H2O + NAD + IMP ⇌ NADH + H+ + XMP in the cytosol. IMP dehydrogenase (EC 1.1.1.205), encoded by soo:FBF35_08425 or ars:ADJ73_12875.
- Inosine + H2O ⇌ HYXN + beta-D-Ribofuranose in the cytosol. Inosinase (EC 3.2.2.1, 3.2.2.2), encoded by asg:FB03_00490 or gva:HMPREF0424_0577.
- HYXN + PRPP → IMP + PPi + H+ in the cytosol. Hypoxanthine Phosphoribosyltransferase (EC 2.4.2.8), encoded by cfi:Celf_0558.
- GTP + L-Aspartate + IMP → Adenylosuccinate + Phosphate + GDP + 2 H+ in the cytosol. ADENYLOSUCCINATE-SYNTHASE-RXN (EC 6.3.4.4), encoded by actc:CHIBA101_0351.
- Adenylosuccinate ⇌ AMP + Fumarate in the cytosol. 6-N-(1,2-dicarboxyethyl)AMP AMP-lyase (EC 4.3.2.2), encoded by avu:BK816_08775.
- SAICAR ⇌ Fumarate + AICAR in the cytosol. 6-N-(1,2-Dicarboxyethyl)Amp Amp-Lyase (EC 4.3.2.2), encoded by avu:BK816_08775.
- 10-Formyltetrahydrofolate + AICAR ⇌ FAICAR + Tetrahydrofolate in the cytosol. 10-Formyltetrahydrofolate:5'-phosphoribosyl-5-amino-4- (EC 2.1.2.3), encoded by actt:DDD63_04385.
- 10-Formyltetrahydrofolate + GAR ⇌ H+ + Tetrahydrofolate + N-Formyl-GAR in the cytosol. Phosphoribosylglycinamide Formyltransferase (EC 2.1.2.2), encoded by cei:CEPID_01660.
- N-Formyl-GAR + H2O + ATP + L-Glutamine → ADP + Phosphate + L-Glutamate + H+ + 5'-Phosphoribosylformylglycinamidine in the cytosol. Phosphoribosylformylglycinamidine Synthase (EC 6.3.5.3), encoded by leo:AMK43_06580.
- 5'-Phosphoribosylformylglycinamidine + ATP ⇌ AIR + ADP + Phosphate + H+ in the cytosol. Phosphoribosylformylglycinamidine Cyclo-Ligase (EC 6.3.3.1), encoded by bpro:PMF13cell1_05378 or lot:AXF11_01605.
- FAICAR → H2O + IMP in the cytosol. IMP 1,2-hydrolase (decyclizing) (EC 2.1.2.3, 3.5.4.10), encoded by actt:DDD63_04385.
- Guanosine + H2O ⇌ Guanine + beta-D-Ribofuranose in the cytosol. Guanosine ribohydrolase (EC 3.2.2.1), encoded by asg:FB03_00490 or gva:HMPREF0424_0577.
- Guanine + PRPP → GMP + PPi + H+ in the cytosol. Diphosphate 5-Phospho-Alpha-D-Ribosyltransferase (EC 2.4.2.22, 2.4.2.7, 2.4.2.8), encoded by cfi:Celf_0558 or syf:Synpcc7942_2454 or abu:Abu_0867 or ane:AN27039_2553.
- ATP + GTP ⇌ Guanosine 5'-triphosphate,3'-diphosphate + AMP + 2 H+ in the cytosol. Gtp Diphosphokinase (EC 2.7.6.5), encoded by avu:BK816_04520.
- H2O + Guanosine 5'-triphosphate,3'-diphosphate → Phosphate + H+ + Guanosine 3',5'-bis(diphosphate) in the cytosol. Guanosine-5'-Triphosphate,3'-Diphosphate Pyrophosphatase (EC 3.6.1.11, 3.6.1.40), encoded by cig:E7741_11400 or arz:AUT26_05565.
- Guanosine 3',5'-bis(diphosphate) + H2O → GDP + PPi in the cytosol. Guanosine-3',5'-bis(diphosphate) 3'-pyrophosphohydrolase (EC 3.1.7.2), encoded by avu:BK816_04520.
- APS + ATP → Sulfate + H+ + AppppA in the cytosol. APS:ATP adenylyltransferase (EC 2.7.7.53), encoded by amy:ADJ76_02620 or cef:CE0265.
- AppppA + H2O ⇌ ATP + AMP + H+ in the cytosol. P1,P4-Bis(5'-Adenosyl)-Tetraphosphate Adenylohydrolase (EC 3.6.1.17, 3.6.1.61), encoded by bts:Btus_1250 or tco:Theco_2395.
- ATP + ADP → Phosphate + H+ + AppppA in the cytosol. ADP:ATP adenylyltransferase (EC 2.7.7.53), encoded by amy:ADJ76_02620 or cef:CE0265.
- GDP + trdrd ⇌ dGDP + H2O + trdox in the cytosol. 2'-Deoxyguanosine 5'-diphosphate:oxidized-thioredoxin (EC 1.17.4.1), encoded by oat:OAN307_c37770 or jpo:G7058_09485 or soo:FBF35_00560 or soo:FBF35_00715.
- ATP + H+ + dGMP ⇌ ADP + dGDP in the cytosol. Dgmp Phosphotransferase (EC 2.7.4.12, 2.7.4.8), encoded by pvn:A7sIIA15_03470 or gez:FE251_07200.
- ATP + dGDP ⇌ ADP + dGTP in the cytosol. Dgdp Phosphotransferase (EC 2.7.4.6), encoded by pei:H9L10_03980.
- dGTP + H2O ⇌ Deoxyguanosine + Triphosphate + H+ in the cytosol. dGTP triphosphohydrolase (EC 3.1.5.1), encoded by ahw:NCTC11636_00605.
- H2O + dGTP → dGMP + PPi + 2 H+ in the cytosol. 2'-Deoxyguanosine 5'-triphosphate diphosphohydrolase (EC 3.6.1.-, 3.6.1.19), encoded by cej:GC089_11850 or cst:CLOST_0588.
- Phosphoenolpyruvate + H+ + dGDP ⇌ Pyruvate + dGTP in the cytosol. dATP:pyruvate O2-phosphotransferase (EC 2.7.1.40), encoded by avu:BK816_03990.
- GDP + Phosphoenolpyruvate + H+ ⇌ Pyruvate + GTP in the cytosol. GTP:pyruvate 2-O-phosphotransferase (EC 2.7.1.40), encoded by avu:BK816_03990.
- Phosphoenolpyruvate + H+ + dADP ⇌ Pyruvate + dATP in the cytosol. dATP:pyruvate 2-O-phosphotransferase (EC 2.7.1.40), encoded by avu:BK816_03990.
- ATP + dADP ⇌ dATP + ADP in the cytosol. Dadp Phosphotransferase (EC 2.7.4.6), encoded by pei:H9L10_03980.
- ADP + trdrd ⇌ dADP + H2O + trdox in the cytosol. 2'-Deoxyadenosine 5'-diphosphate:oxidized-thioredoxin (EC 1.17.4.1), encoded by oat:OAN307_c37770 or jpo:G7058_09485 or soo:FBF35_00560 or soo:FBF35_00715.
- dAMP + ATP + H+ ⇌ ADP + dADP in the cytosol. Atp:Damp Phosphotransferase (EC 2.7.4.11, 2.7.4.3), encoded by flh:EJ997_00905.
- PPi + APS → ATP + Sulfate in the cytosol. Sulfate Adenylyltransferase (EC 2.7.7.4), encoded by bbt:BBta_6984 or pmob:HG718_01310 or rop:ROP_09870 or brk:CWS35_01960 or rpe:RPE_1761 or azz:DEW08_13305.
- ATP + APS ⇌ 3-phosphoadenylylsulfate + ADP + H+ in the cytosol. Adenylylsulfate Kinase (EC 2.7.1.25), encoded by bbt:BBta_6984 or pmob:HG718_01310 or rop:ROP_09870 or brk:CWS35_01960 or rpe:RPE_1761 or azz:DEW08_13305.
- XTP + H2O → PPi + 2 H+ + XMP in the cytosol. XTP pyrophosphohydrolase (EC 3.6.1.-, 3.6.1.19, 3.6.1.66), encoded by cej:GC089_11850 or cst:CLOST_0588.
- H2O + GTP → PPi + 2 H+ + GMP in the cytosol. GTP diphosphohydrolase (diphosphate-forming) (EC 3.6.1.19, 3.6.1.8), encoded by cej:GC089_11850 or cst:CLOST_0588.
- 5-Amino-4-imidazolecarboxyamide + PRPP → AICAR + PPi + H+ in the cytosol. 1-(5'-Phosphoribosyl)-5-Amino-4-Imidazolecarboxamide:Pyrophosphate Phosphoribosyltransferase (EC 2.4.2.7), encoded by syf:Synpcc7942_2454 or ane:AN27039_2553.
- 5'-Phosphoribosyl-4-carboxy-5-aminoimidazole + ATP + L-Aspartate → SAICAR + ADP + Phosphate + 2 H+ in the cytosol. Phosphoribosylaminoimidazole-Succinocarboxamide Synthetase (EC 6.3.2.6), encoded by flh:EJ997_08070 or cbt:CLH_1039.
- ATP + AMP + H+ ⇌ 2 ADP in the cytosol. Adenylokinase (EC 2.7.4.3), encoded by flh:EJ997_00905.
- 5'-Phosphoribosyl-4-carboxy-5-aminoimidazole → 5-phosphoribosyl-5-carboxyaminoimidazole + H+ in the cytosol. 5-carboxyamino-1-(5-phospho-D-ribosyl)imidazole carboxymutase (EC 5.4.99.18), encoded by cbut:ATN24_06965.
- ATP + IDP ⇌ ADP + ITP in the cytosol. ATP:IDP phosphotransferase (EC 2.7.4.6), encoded by pei:H9L10_03980.
- H2O + ITP → PPi + 2 H+ + IMP in the cytosol. Inosine 5'-triphosphate pyrophosphohydrolase (EC 3.6.1.-, 3.6.1.19, 3.6.1.8), encoded by cej:GC089_11850 or cst:CLOST_0588.
- →. ATP:ADP phosphatransferase, encoded by pei:H9L10_03980. Closed in the default model.
- ATP + GDP ⇌ ADP + GTP in the cytosol. Gdp Phosphotransferase (EC 2.7.4.6), encoded by pei:H9L10_03980.
- dIDP + ATP ⇌ dITP + ADP in the cytosol. Atp:Didp Phosphotransferase (EC 2.7.4.6), encoded by pei:H9L10_03980.
- dITP + H2O → dIMP + PPi + 2 H+ in the cytosol. 2'-Deoxyinosine-5'-triphosphate pyrophosphohydrolase (EC 3.6.1.-, 3.6.1.19), encoded by cej:GC089_11850 or cst:CLOST_0588.
- 5-Hydroxy-2-oxo-4-ureido-2,5-dihydro-1H-imidazole-5-carboxylate + H+ → Allantoin + CO2 in the cytosol. Allantoin Synthetase (EC 4.1.1.-), encoded by dein:DAAJ005_13630.
- H2O + L-Glutamine + PRPP → PPi + L-Glutamate + H+ + 5-Phosphoribosylamine in the cytosol. Glutamine Ribosylpyrophosphate 5-Phosphate Amidotransferase (EC 2.4.2.14), encoded by lot:AXF11_01615.
- 5-Phosphoribosylamine + ATP + Glycine → GAR + ADP + Phosphate + H+ in the cytosol. Phosphoribosylglycinamide Synthetase (EC 6.3.4.13), encoded by ful:C4N20_13440.
- H2O + ATP → ADP + Phosphate + H+ in the cytosol. 3.6.4.9-RXN (EC 3.6.1.15, 3.6.1.3, 3.6.1.5), encoded by brr:C1N80_03040 or pxv:FXF36_05985 or rrd:RradSPS_1697.
- ADPribose + H2O → AMP + 2 H+ + ribose-5-phosphate in the cytosol. Adp-Ribose Pyrophosphatase (EC 3.6.1.-, 3.6.1.13, 3.6.1.21), encoded by tmr:Tmar_1148.
- ATP + Deoxyadenosine ⇌ ADP + H+ + dAMP in the cytosol. ATP:deoxyadenosine 5'-phosphotransferase (EC 2.7.1.76), no gene assigned.

Subsystem: Purine metabolism